Oxidoreductases: acting on the CH-OH group of donors (EC 1.1) in the metabolic network seed_Seed243274_1 of Thermotoga maritima (strain ATCC 43589 / DSM 3109 / JCM 10099 / NBRC 100826 / MSB8)

- D-Glycerate:NAD+ 2-oxidoreductase (rxn01011): (R)-glycerate + NAD(+) <=> NADH + H(+) + 3-hydroxypyruvate [cytoplasm]. Genes: peg.1386. EC 1.1.1.81
- glycerol:NAD+ 2-oxidoreductase (rxn00762): NADH + H(+) + dihydroxyacetone <=> NAD(+) + glycerol [cytoplasm]. Genes: peg.417. EC 1.1.1.6
- Glycolate:NAD+ oxidoreductase (rxn00512): NADH + H(+) + glyoxylate <=> NAD(+) + glycolate [cytoplasm]. Genes: peg.1386. EC 1.1.1.79, 1.1.1.81, 1.1.1.26
- glycolate:NADP+ oxidoreductase (rxn00324): NADP(+) + glycolate <=> NADPH + H(+) + glyoxylate [cytoplasm]. Genes: peg.1386. EC 1.1.1.79
- D-Glycerate:NADP+ 2-oxidoreductase (rxn01013): (R)-glycerate + NADP(+) <=> NADPH + H(+) + 3-hydroxypyruvate [cytoplasm]. Genes: peg.1386. EC 1.1.1.81, 1.1.1.79
- 6-phospho-D-gluconate:NADP+ 2-oxidoreductase (decarboxylating) (rxn01115): NADP(+) + 6-phospho-D-gluconate => NADPH + CO2 + D-ribulose 5-phosphate [cytoplasm]. Genes: peg.432. EC 1.1.1.44
- L-homoserine:NADP+ oxidoreductase (rxn01302): NADP(+) + L-homoserine <=> NADPH + H(+) + L-aspartate 4-semialdehyde [cytoplasm]. Genes: peg.541. EC 1.1.1.3
- L-Homoserine:NAD+ oxidoreductase (rxn01301): NADH + H(+) + L-aspartate 4-semialdehyde <=> NAD(+) + L-homoserine [cytoplasm]. Genes: peg.541. EC 1.1.1.3
- 3-Isopropylmalate:NAD+ oxidoreductase (rxn03062): NADH + (2S)-2-isopropyl-3-oxosuccinate + H(+) <=> NAD(+) + (2R,3S)-3-isopropylmalate [cytoplasm]. Genes: peg.550. EC 1.1.1.85
- (R)-2,3-Dihydroxy-3-methylbutanoate:NADP+ oxidoreductase (isomerizing) (rxn03068): NADP(+) + (2R)-2,3-dihydroxy-3-methylbutanoate <=> NADPH + 3-hydroxy-3-methyl-2-oxobutanoate + H(+) [cytoplasm]. Genes: peg.544. EC 1.1.1.86
- (S)-Lactate:NAD+ oxidoreductase (rxn00499): NADH + H(+) + pyruvate <=> NAD(+) + (S)-lactate [cytoplasm]. Genes: peg.1847. EC 1.1.1.27
- R01652 (rxn01208): (2S)-2-isopropyl-3-oxosuccinate + H(+) => CO2 + 4-methyl-2-oxopentanoate [cytoplasm]. EC 1.1.1.85
- 3-Phospho-D-glycerate:NAD+ 2-oxidoreductase (rxn01101): NADH + H(+) + 3-phosphooxypyruvate <=> NAD(+) + (2R)-3-phosphoglycerate [cytoplasm]. Genes: peg.322. EC 1.1.1.95
- L-threonine:NAD+ oxidoreductase (rxn01068): (2S)-2-amino-3-oxobutanoate + NADH + H(+) <=> NAD(+) + L-threonine [cytoplasm]. Genes: peg.406. EC 1.1.1.103
- Shikimate:NADP+ 3-oxidoreductase (rxn01740): NADP(+) + shikimate <=> NADPH + H(+) + 3-dehydroshikimate [cytoplasm]. Genes: peg.341. EC 1.1.1.25
- oxalosuccinate carboxy-lyase (2-oxoglutarate-forming) (rxn00199): (S)-oxalosuccinate + H(+) => 2-oxoglutarate + CO2 [cytoplasm]. Genes: peg.1138. EC 1.1.1.42
- R07406 (rxn05116): (2S)-2-amino-3-oxo-4-(phosphonatooxy)butanoate(3-) + 2 H(+) => 3-amino-2-oxopropyl phosphate + CO2 [cytoplasm]. EC 1.1.1.262
- 4-methyl-3-oxo-hexanoyl-ACP:NADP+ oxidoreductase (rxn05360): 4-methyl-3-hydroxy-hexanoyl-ACP + NADP(+) <=> 4-methyl-3-oxo-hexanoyl-ACP + NADPH [cytoplasm]. Genes: peg.1158. EC 1.1.1.0
- 6-methyl-3-oxo-octanoyl-ACP:NADP+ oxidoreductase (rxn05364): 6-methyl-3-hydroxy-octanoyl-ACP + NADP(+) <=> 6-methyl-3-oxo-octanoyl-ACP + NADPH [cytoplasm]. Genes: peg.1158. EC 1.1.1.0
- 8-methyl-3-oxo-decanoyl-ACP:NADP+ oxidoreductase (rxn05368): 8-methyl-3-hydroxy-decanoyl-ACP + NADP(+) <=> 8-methyl-3-oxo-decanoyl-ACP + NADPH [cytoplasm]. Genes: peg.1158. EC 1.1.1.0
- 10-methyl-3-oxo-dodecanoyl-ACP:NADP+ oxidoreductase (rxn05372): NADP(+) + 10-methyl-3-hydroxy-dodecanoyl-ACP <=> NADPH + 10-methyl-3-oxo-dodecanoyl-ACP [cytoplasm]. Genes: peg.1158. EC 1.1.1.0
- 12-methyl-3-oxo-tetra-decanoyl-ACP:NADP+ oxidoreductase (rxn05376): NADP(+) + 12-methyl-3-hydroxy-tetra-decanoyl-ACP <=> NADPH + 12-methyl-3-oxo-tetra-decanoyl-ACP [cytoplasm]. Genes: peg.1158. EC 1.1.1.0
- 14-methyl-3-oxo-hexa-decanoyl-ACP:NADP+ oxidoreductase (rxn05380): NADP(+) + 14-methyl-3-hydroxy-hexa-decanoyl-ACP <=> NADPH + 14-methyl-3-oxo-hexa-decanoyl-ACP [cytoplasm]. Genes: peg.1158. EC 1.1.1.0
- 5-methyl-3-oxo-hexanoyl-ACP:NADP+ oxidoreductase (rxn05385): 5-methyl-3-hydroxy-hexanoyl-ACP + NADP(+) <=> 5-methyl-3-oxo-hexanoyl-ACP + NADPH [cytoplasm]. Genes: peg.1158. EC 1.1.1.0
- 7-methyl-3-oxo-octanoyl-ACP:NADP+ oxidoreductase (rxn05389): 7-methyl-3-hydroxy-octanoyl-ACP + NADP(+) <=> 7-methyl-3-oxo-octanoyl-ACP + NADPH [cytoplasm]. Genes: peg.1158. EC 1.1.1.0
- 9-methyl-3-oxo-decanoyl-ACP:NADP+ oxidoreductase (rxn05393): 9-methyl-3-hydroxy-decanoyl-ACP + NADP(+) <=> 9-methyl-3-oxo-decanoyl-ACP + NADPH [cytoplasm]. Genes: peg.1158. EC 1.1.1.0
- 11-methyl-3-oxo-dodecanoyl-ACP:NADP+ oxidoreductase (rxn05397): NADP(+) + 11-methyl-3-hydroxy-dodecanoyl-ACP <=> NADPH + 11-methyl-3-oxo-dodecanoyl-ACP [cytoplasm]. Genes: peg.1158. EC 1.1.1.0
- 13-methyl-3-oxo-tetra-decanoyl-ACP:NADP+ oxidoreductase (rxn05401): NADP(+) + 13-methyl-3-hydroxy-tetra-decanoyl-ACP <=> NADPH + 13-methyl-3-oxo-tetra-decanoyl-ACP [cytoplasm]. Genes: peg.1158. EC 1.1.1.0
- 15-methyl-3-oxo-hexa-decanoyl-ACP:NADP+ oxidoreductase (rxn05405): NADP(+) + 15-methyl-3-hydroxy-hexa-decanoyl-ACP <=> NADPH + 15-methyl-3-oxo-hexa-decanoyl-ACP [cytoplasm]. Genes: peg.1158. EC 1.1.1.0
- 4-methyl-3-oxo-pentanoyl-ACP:NADP+ oxidoreductase (rxn05410): 4-methyl-3-hydroxy-pentanoyl-ACP + NADP(+) <=> 4-methyl-3-oxo-pentanoyl-ACP + NADPH [cytoplasm]. Genes: peg.1158. EC 1.1.1.0
- 6-methyl-3-oxo-heptanoyl-ACP:NADP+ oxidoreductase (rxn05414): 6-methyl-3-hydroxy-heptanoyl-ACP + NADP(+) <=> 6-methyl-3-oxo-heptanoyl-ACP + NADPH [cytoplasm]. Genes: peg.1158. EC 1.1.1.0
- 8-methyl-3-oxo-nonanoyl-ACP:NADP+ oxidoreductase (rxn05418): 8-methyl-3-hydroxy-nonanoyl-ACP + NADP(+) <=> 8-methyl-3-oxo-nonanoyl-ACP + NADPH [cytoplasm]. Genes: peg.1158. EC 1.1.1.0
- 10-methyl-3-oxo-undecanoyl-ACP:NADP+ oxidoreductase (rxn05422): NADP(+) + 10-methyl-3-hydroxy-undecanoyl-ACP <=> NADPH + 10-methyl-3-oxo-undecanoyl-ACP [cytoplasm]. Genes: peg.1158. EC 1.1.1.0
- 12-methyl-3-oxo-tridecanoyl-ACP:NADP+ oxidoreductase (rxn05426): NADP(+) + 12-methyl-3-hydroxy-tridecanoyl-ACP <=> NADPH + 12-methyl-3-oxo-tridecanoyl-ACP [cytoplasm]. Genes: peg.1158. EC 1.1.1.0
- 14-methyl-3-oxo-pentadecanoyl-ACP:NADP+ oxidoreductase (rxn05430): NADP(+) + 14-methyl-3-hydroxy-pentadecanoyl-ACP <=> NADPH + 14-methyl-3-oxo-pentadecanoyl-ACP [cytoplasm]. Genes: peg.1158. EC 1.1.1.0
- 3-Hydroxyoctodecanoyl-ACP:NADP+ oxidoreductase (rxn05461): 3-Hydroxyoctodecanoyl-ACP + NADP(+) <=> 3-Oxooctodecanoyl-ACP + NADPH [cytoplasm]. Genes: peg.1158. EC 1.1.1.0
- D-Mannonate:NAD+ 5-oxidoreductase (rxn01775): NADH + beta-D-fructuronic acid <=> D-mannonate + NAD(+) [cytoplasm]. Genes: peg.68. EC 1.1.1.57
- dTDP-6-deoxy-L-mannose:NADP+ 4-oxidoreductase (rxn02003): dTDP-4-dehydro-beta-L-rhamnose + NADPH + H(+) <=> dTDP-beta-L-rhamnose + NADP(+) [cytoplasm]. EC 1.1.1.133
- L-histidinal:NAD+ oxidoreductase (rxn00863): L-histidine + NADH + 2 H(+) <=> NAD(+) + L-histidinal + H2O [cytoplasm]. Genes: peg.1031. EC 1.1.1.23
- L-Histidinol:NAD+ oxidoreductase (rxn02159): L-histidinol + NAD(+) <=> NADH + H(+) + L-histidinal [cytoplasm]. Genes: peg.1031. EC 1.1.1.23
- 1-Deoxy-D-xylulose-5-phosphate isomeroreductase (rxn03958): NADP(+) + 2-C-methyl-D-erythritol 4-phosphate <=> NADPH + H(+) + 1-deoxy-D-xylulose 5-phosphate [cytoplasm]. Genes: peg.881. EC 1.1.1.267
- 2,3-Dihydroxy-3-methylbutanoate:NADP+ oxidoreductase (isomerizing) (rxn02186): (2S)-2-acetolactate + NADPH + H(+) <=> NADP(+) + (2R)-2,3-dihydroxy-3-methylbutanoate [cytoplasm]. Genes: peg.544. EC 1.1.1.86
- IMP:NAD+ oxidoreductase (rxn00834): IMP + NAD(+) + H2O <=> XMP + NADH + H(+) [cytoplasm]. Genes: peg.1339 or peg.1332. EC 1.1.1.205
- (R)-2,3-Dihydroxy-3-methylpentanoate:NADP+ oxidoreductase (isomerizing) (rxn03435): (R)-3-hydroxy-3-methyl-2-oxopentanoate + NADPH + H(+) <=> (2R,3R)-2,3-dihydroxy-3-methylpentanoate + NADP(+) [cytoplasm]. Genes: peg.544. EC 1.1.1.86
- 2-Acetolactate methylmutase (rxn02187): (2S)-2-acetolactate <=> 3-hydroxy-3-methyl-2-oxobutanoate [cytoplasm]. Genes: peg.544. EC 1.1.1.86, 5.4.99.3
- beta-D-Glucose-6-phosphate:NADP+ 1-oxoreductase (rxn01975): 6-phospho-D-glucono-1,5-lactone + NADPH + H(+) <=> beta-D-glucose 6-phosphate + NADP(+) [cytoplasm]. Genes: peg.1145. EC 1.1.1.49
- Isocitrate:NADP+ oxidoreductase (rxn01387): (S)-oxalosuccinate + NADPH + H(+) <=> NADP(+) + isocitrate(3-) [cytoplasm]. Genes: peg.1138. EC 1.1.1.42
- (S)-2-Aceto-2-hydroxybutanoate:NADP+ oxidoreductase (isomerizing) (rxn03436): (R)-3-hydroxy-3-methyl-2-oxopentanoate <=> (S)-2-ethyl-2-hydroxy-3-oxobutanoate [cytoplasm]. Genes: peg.544. EC 1.1.1.86, 5.4.99.3
- sn-Glycerol-3-phosphate:(acceptor) 2-oxidoreductase (rxn00616): FADH2 + 2 H(+) + dihydroxyacetone phosphate <=> FAD + sn-glycerol 3-phosphate [cytoplasm]. Genes: peg.1416. EC 1.1.5.3
- (S)-malate:NAD+ oxidoreductase (decarboxylating) (rxn00159): (S)-malate + NAD(+) => NADH + CO2 + pyruvate [cytoplasm]. Genes: peg.536. EC 1.1.1.38
- UDP-glucose:NAD+ 6-oxidoreductase (rxn00211): UDP-alpha-D-glucuronate + 2 NADH + 3 H(+) <=> UDP-alpha-D-glucose + 2 NAD(+) + H2O [cytoplasm]. Genes: peg.577. EC 1.1.1.22
- D-glucose-6-phosphate:NADP+ 1-oxidoreductase (rxn00604): 6-phospho-D-glucono-1,5-lactone + NADPH + H(+) <=> D-glucose 6-phosphate + NADP(+) [cytoplasm]. Genes: peg.1145. EC 1.1.1.49
- 5-amino-6-(5-phosphoribitylamino)uracil:NADP+ 1'-oxidoreductase (rxn02474): 5-Amino-6--5-phosphoribitylaminouracil + NADP(+) <=> 5-Amino-6--5-phosphoribosylaminouracil + NADPH + H(+) [cytoplasm]. Genes: peg.1809. EC 1.1.1.193
- (R)-3-Hydroxybutanoate:NAD+ oxidoreductase (rxn00992): NADH + H(+) + acetoacetate <=> (R)-3-hydroxybutanoate + NAD(+) [cytoplasm]. Genes: peg.320. EC 1.1.1.30
- sn-Glycerol-3-phosphate:NAD+ 2-oxidoreductase (rxn00611): NADH + H(+) + dihydroxyacetone phosphate <=> NAD(+) + sn-glycerol 3-phosphate [cytoplasm]. Genes: peg.373. EC 1.1.1.94, 1.1.1.8
- Glycerol:NAD+ oxidoreductase (rxn00763): NADH + D-glyceraldehyde + H(+) <=> NAD(+) + glycerol [cytoplasm]. Genes: peg.111. EC 1.1.1.1
- ethanol:NAD+ oxidoreductase (rxn00543): ethanol + NAD(+) <=> NADH + H(+) + acetaldehyde [cytoplasm]. Genes: peg.111. EC 1.1.1.1, 1.1.1.284
- R03544 (rxn02527): butanal + NADH + H(+) <=> NAD(+) + butan-1-ol [cytoplasm]. Genes: peg.813. EC 1.1.1.1
- R03758 (rxn02666): (2S)-2-amino-3-oxobutanoate + H(+) => aminoacetone + CO2 [cytoplasm]. EC 1.1.1.381
- (R)-Pantoate:NADP+ 2-oxidoreductase (rxn01790): NADP(+) + (R)-pantoate <=> NADPH + H(+) + 2-dehydropantoate [cytoplasm]. Genes: peg.544. EC 1.1.1.169, 1.1.1.86
- sn-Glycerol-3-phosphate:NADP+ 2-oxidoreductase (rxn00612): NADP(+) + sn-glycerol 3-phosphate <=> NADPH + H(+) + dihydroxyacetone phosphate [cytoplasm]. Genes: peg.373. EC 1.1.1.94
